A KEGG organism pathway
Organism: Marinitoga piezophila (Prokaryotes > Bacteria > Thermotogota > Marinitoga)
Projected from a reference pathway through KEGG orthologs, so not all of it need apply to this organism.

[Reactions]
Dihydropteroate => Dihydrofolate. ATP + Dihydropteroate + L-Glutamate <=> ADP + Orthophosphate + Dihydrofolate (R02237, EC 6.3.2.12, 6.3.2.17). Catalysed by dihydrofolate synthase / folylpolyglutamate synthase: Marpi_1772.
GTP => 2,5-Diamino-6-(5-phospho-D-ribosylamino)pyrimidin-4(3H)-one. GTP + 4 H2O <=> Formate + 2,5-Diamino-6-(5-phospho-D-ribosylamino)pyrimidin-4(3H)-one + 2 Orthophosphate (R00425, EC 3.5.4.25). Catalysed by 3,4-dihydroxy 2-butanone 4-phosphate synthase / GTP cyclohydrolase II: Marpi_0932.
GTP => (8S)-3',8-Cyclo-7,8-dihydroguanosine 5'-triphosphate. GTP + S-Adenosyl-L-methionine + Reduced acceptor <=> (8S)-3',8-Cyclo-7,8-dihydroguanosine 5'-triphosphate + 5'-Deoxyadenosine + L-Methionine + Acceptor (R09394, EC 4.1.99.22). Catalysed by GTP 3',8-cyclase: Marpi_1498.
(8S)-3',8-Cyclo-7,8-dihydroguanosine 5'-triphosphate => Precursor Z. (8S)-3',8-Cyclo-7,8-dihydroguanosine 5'-triphosphate + H2O <=> Precursor Z + Diphosphate (R11372, EC 4.6.1.17). Catalysed by cyclic pyranopterin monophosphate synthase: Marpi_1499.
Adenylated molybdopterin => Molybdoenzyme molybdenum cofactor. Adenylated molybdopterin + Molybdate <=> Molybdoenzyme molybdenum cofactor + AMP + H2O (R09735, EC 2.10.1.1). Catalysed by molybdopterin molybdotransferase: Marpi_1142, Marpi_1501.
4-(beta-D-Ribofuranosyl)aniline 5'-phosphate + 6-Hydroxymethyl-7,8-dihydropterin diphosphate => N-[(7,8-Dihydropterin-6-yl)methyl]-4-(beta-D-ribofuranosyl)aniline 5'-phosphate. 6-Hydroxymethyl-7,8-dihydropterin diphosphate + 4-(beta-D-Ribofuranosyl)aniline 5'-phosphate <=> N-[(7,8-Dihydropterin-6-yl)methyl]-4-(beta-D-ribofuranosyl)aniline 5'-phosphate + Diphosphate (R10339, EC 2.5.1.105). Catalysed by 7,8-dihydropterin-6-yl-methyl-4-(beta-D-ribofuranosyl)aminobenzene 5'-phosphate synthase: Marpi_2048.
Tetrahydrofolate <=> THF-L-glutamate. ATP + Tetrahydrofolate + L-Glutamate <=> ADP + Orthophosphate + THF-L-glutamate (R00942, EC 6.3.2.17). Catalysed by dihydrofolate synthase / folylpolyglutamate synthase: Marpi_1772.
Molybdoenzyme molybdenum cofactor => Cytidylyl molybdenum cofactor. Molybdoenzyme molybdenum cofactor + CTP <=> Cytidylyl molybdenum cofactor + Diphosphate (R11582, EC 2.7.7.76). Catalysed by molybdenum cofactor cytidylyltransferase: Marpi_1466.
THF-polyglutamate <=> THF-polyglutamate. ATP + THF-polyglutamate(n) + L-Glutamate <=> ADP + Orthophosphate + THF-polyglutamate(n+1) (R04241, EC 6.3.2.17). Catalysed by dihydrofolate synthase / folylpolyglutamate synthase: Marpi_1772.

Name of this pathway: Folate biosynthesis - Marinitoga piezophila
KEGG pathway mpz00790
Class: Metabolism > Metabolism of cofactors and vitamins
